Glycerophospholipid metabolism in Magnetovibrio blakemorei MV 1
Subsystem of EMBL GEMs Magnetovibrio blakemorei MV 1, a genome-scale metabolic model of Magnetovibrio blakemorei MV 1. It holds 122 reactions and 16 genes.
The model file names no subsystems; reactions are grouped by the subsystem or pathway that their identifiers have in BiGG, VMH, KEGG or MetaCyc, so a group may be only a fragment of its pathway.

reaction | equation | compartment | EC | gene rule | PMID
Acyl-(acyl carrier protein):phosphate acyltransferase (C12:0) | Dodecanoyl-ACP (n-C12:0ACP) + H+ + Phosphate -> Acyl carrier protein + Dodecanoly-phosphate (n-C12:0) | cytosol | - | WP_069959122.1 or (WP_069957184.1 and WP_069959122.1) | -
Acyl-phosphate:glycerol-3-phosphate acyltransferase (C12:0) | Dodecanoly-phosphate (n-C12:0) + Glycerol 3-phosphate -> 1-dodecanoyl-sn-glycerol 3-phosphate + H+ + Phosphate | cytosol | - | WP_069958172.1 | -
1-tetradecanoyl-sn-glycerol 3-phosphate O-acyltransferase (n-C12:0) | 1-dodecanoyl-sn-glycerol 3-phosphate + Dodecanoyl-ACP (n-C12:0ACP) -> Acyl carrier protein + 1,2-didodecanoyl-sn-glycerol 3-phosphate | cytosol | 2.3.1.51 | WP_069956348.1 or WP_069956370.1 | -
CDP-diacylglycerol synthetase (n-C12:0) | CTP + H+ + 1,2-didodecanoyl-sn-glycerol 3-phosphate -> CDP-1,2-didodecanoylglycerol + Diphosphate | cytosol | 2.7.7.41 | WP_084005122.1 | -
Phosphatidylglycerol synthase (n-C12:0) | CDP-1,2-didodecanoylglycerol + Glycerol 3-phosphate -> CMP + H+ + Phosphatidylglycerophosphate (didodecanoyl, n-C12:0) | cytosol | 2.7.8.5 | WP_069957913.1 or WP_069958709.1 | -
Acylphosphatase (C12:0) | Dodecanoly-phosphate (n-C12:0) + H2O -> Dodecanoate (n-C12:0) + 2 H+ + Phosphate | cytosol | - | WP_069957122.1 | -
2-acyl-glycerophospho-ethanolamine acyltransferase (n-C12:0) | 2-Acyl-sn-glycero-3-phosphoethanolamine (n-C12:0) + ATP + Dodecanoate (n-C12:0) -> AMP + Phosphatidylethanolamine (didodecanoyl, n-C12:0) + Diphosphate | cytosol | - | WP_069957725.1 | -
2-acyl-glycerophospho-glycerol acyltransferase (n-C12:0) | 2-Acyl-sn-glycero-3-phosphoglycerol (n-C12:0) + ATP + Dodecanoate (n-C12:0) -> AMP + Phosphatidylglycerol (didodecanoyl, n-C12:0) + Diphosphate | cytosol | - | WP_069957725.1 | -
Acyl-(acyl carrier protein):phosphate acyltransferase (C14:0) | H+ + Myristoyl-ACP (n-C14:0ACP) + Phosphate -> Acyl carrier protein + Tetradecanoyl-phosphate (n-C14:0) | cytosol | - | WP_069959122.1 or (WP_069957184.1 and WP_069959122.1) | -
Acyl-phosphate:glycerol-3-phosphate acyltransferase (C14:0) | Glycerol 3-phosphate + Tetradecanoyl-phosphate (n-C14:0) -> 1-tetradecanoyl-sn-glycerol 3-phosphate + H+ + Phosphate | cytosol | - | WP_069958172.1 | -
1-tetradecanoyl-sn-glycerol 3-phosphate O-acyltransferase (n-C14:0) | 1-tetradecanoyl-sn-glycerol 3-phosphate + Myristoyl-ACP (n-C14:0ACP) -> Acyl carrier protein + 1,2-ditetradecanoyl-sn-glycerol 3-phosphate | cytosol | 2.3.1.51 | WP_069956348.1 or WP_069956370.1 | -
CDP-diacylglycerol synthetase (n-C14:0) | CTP + H+ + 1,2-ditetradecanoyl-sn-glycerol 3-phosphate -> CDP-1,2-ditetradecanoylglycerol + Diphosphate | cytosol | 2.7.7.41 | WP_084005122.1 | -
Phosphatidylglycerol synthase (n-C14:0) | CDP-1,2-ditetradecanoylglycerol + Glycerol 3-phosphate -> CMP + H+ + Phosphatidylglycerophosphate (ditetradecanoyl, n-C14:0) | cytosol | - | WP_069958709.1 | -
Acylphosphatase (C14:0) | H2O + Tetradecanoyl-phosphate (n-C14:0) -> 2 H+ + Phosphate + Tetradecanoate (n-C14:0) | cytosol | - | WP_069957122.1 | -
2-acyl-glycerophospho-ethanolamine acyltransferase (n-C14:0) | 2-Acyl-sn-glycero-3-phosphoethanolamine (n-C14:0) + ATP + Tetradecanoate (n-C14:0) -> AMP + Phosphatidylethanolamine (ditetradecanoyl, n-C14:0) + Diphosphate | cytosol | - | WP_069957725.1 | -
2-acyl-glycerophospho-glycerol acyltransferase (n-C14:0) | 2-Acyl-sn-glycero-3-phosphoglycerol (n-C14:0) + ATP + Tetradecanoate (n-C14:0) -> AMP + Phosphatidylglycerol (ditetradecanoyl, n-C14:0) + Diphosphate | cytosol | - | WP_069957725.1 | -
Acyl-(acyl carrier protein):phosphate acyltransferase (C14:1) | H+ + Phosphate + Cis-tetradec-7-enoyl-[acyl-carrier protein] (n-C14:1) -> Acyl carrier protein + Tetradecanoyl-phosphate (n-C14:1) | cytosol | - | WP_069959122.1 or (WP_069957184.1 and WP_069959122.1) | -
Acyl-phosphate:glycerol-3-phosphate acyltransferase (C14:1) | Glycerol 3-phosphate + Tetradecanoyl-phosphate (n-C14:1) -> 1-tetradec-7-enoyl-sn-glycerol 3-phosphate + H+ + Phosphate | cytosol | - | WP_069958172.1 | -
1-tetradec-7-enoyl-sn-glycerol 3-phosphate O-acyltransferase (n-C14:1) | 1-tetradec-7-enoyl-sn-glycerol 3-phosphate + Cis-tetradec-7-enoyl-[acyl-carrier protein] (n-C14:1) -> Acyl carrier protein + 1,2-ditetradec-7-enoyl-sn-glycerol 3-phosphate | cytosol | 2.3.1.51 | WP_069956348.1 | -
CDP-diacylglycerol synthetase (n-C14:1) | CTP + H+ + 1,2-ditetradec-7-enoyl-sn-glycerol 3-phosphate -> CDP-1,2-ditetradec-7-enoylglycerol + Diphosphate | cytosol | 2.7.7.41 | WP_084005122.1 | -
Phosphatidylglycerol synthase (n-C14:1) | CDP-1,2-ditetradec-7-enoylglycerol + Glycerol 3-phosphate -> CMP + H+ + Phosphatidylglycerophosphate (ditetradec-7-enoyl, n-C14:1) | cytosol | - | WP_069958709.1 | -
Phosphatidylglycerol phosphate phosphatase (n-C14:1) | H2O + Phosphatidylglycerophosphate (ditetradec-7-enoyl, n-C14:1) -> Phosphatidylglycerol (ditetradec-7-enoyl, n-C14:1) + Phosphate | cytosol | - | WP_084004894.1 | -
Acylphosphatase (C14:1) | H2O + Tetradecanoyl-phosphate (n-C14:1) -> 2 H+ + Phosphate + Tetradecenoate (n-C14:1) | cytosol | - | WP_069957122.1 | -
2-acyl-glycerophospho-ethanolamine acyltransferase (n-C14:1) | 2-Acyl-sn-glycero-3-phosphoethanolamine (n-C14:1) + ATP + Tetradecenoate (n-C14:1) -> AMP + Phosphatidylethanolamine (ditetradec-7-enoyl, n-C14:1) + Diphosphate | cytosol | - | WP_069957725.1 | -
2-acyl-glycerophospho-glycerol acyltransferase (n-C14:1) | 2-Acyl-sn-glycero-3-phosphoglycerol (n-C14:1) + ATP + Tetradecenoate (n-C14:1) -> AMP + Phosphatidylglycerol (ditetradec-7-enoyl, n-C14:1) + Diphosphate | cytosol | - | WP_069957725.1 | -
Acyl-(acyl carrier protein):phosphate acyltransferase (C16:0) | H+ + Palmitoyl-ACP (n-C16:0ACP) + Phosphate -> Acyl carrier protein + Hexadecanoyl-phosphate (n-C16:0) | cytosol | - | WP_069959122.1 or (WP_069957184.1 and WP_069959122.1) | -
Acyl-phosphate:glycerol-3-phosphate acyltransferase (C16:0) | Glycerol 3-phosphate + Hexadecanoyl-phosphate (n-C16:0) -> 1-hexadecanoyl-sn-glycerol 3-phosphate + H+ + Phosphate | cytosol | - | WP_069958172.1 | -
1-hexadecanoyl-sn-glycerol 3-phosphate O-acyltransferase (n-C16:0) | 1-hexadecanoyl-sn-glycerol 3-phosphate + Palmitoyl-ACP (n-C16:0ACP) -> Acyl carrier protein + 1,2-dihexadecanoyl-sn-glycerol 3-phosphate | cytosol | 2.3.1.51 | WP_069956348.1 or WP_069956370.1 | -
CDP-diacylglycerol synthetase (n-C16:0) | CTP + H+ + 1,2-dihexadecanoyl-sn-glycerol 3-phosphate -> CDP-1,2-dihexadecanoylglycerol + Diphosphate | cytosol | 2.7.7.41 | WP_084005122.1 | -
Phosphatidylglycerol synthase (n-C16:0) | CDP-1,2-dihexadecanoylglycerol + Glycerol 3-phosphate -> CMP + H+ + Phosphatidylglycerophosphate (dihexadecanoyl, n-C16:0) | cytosol | 2.7.8.5 | WP_069957913.1 or WP_069958709.1 | -
Phosphatidylserine syntase (n-C16:0) | CDP-1,2-dihexadecanoylglycerol + L-Serine -> CMP + H+ + Phosphatidylserine (dihexadecanoyl, n-C16:0) | cytosol | 2.7.8.8 | WP_069959004.1 | -
Phosphatidylserine decarboxylase (n-C16:0) | H+ + Phosphatidylserine (dihexadecanoyl, n-C16:0) -> CO2 + Phosphatidylethanolamine (dihexadecanoyl, n-C16:0) | cytosol | 4.1.1.65 | WP_069959003.1 | -
Acylphosphatase (C16:0) | H2O + Hexadecanoyl-phosphate (n-C16:0) -> 2 H+ + Hexadecanoate (n-C16:0) + Phosphate | cytosol | - | WP_069957122.1 | -
2-acyl-glycerophospho-ethanolamine acyltransferase (n-C16:0) | 2-Acyl-sn-glycero-3-phosphoethanolamine (n-C16:0) + ATP + Hexadecanoate (n-C16:0) -> AMP + Phosphatidylethanolamine (dihexadecanoyl, n-C16:0) + Diphosphate | cytosol | 2.3.1.40 | WP_069957725.1 | -
2-acyl-glycerophospho-glycerol acyltransferase (n-C16:0) | 2-Acyl-sn-glycero-3-phosphoglycerol (n-C16:0) + ATP + Hexadecanoate (n-C16:0) -> AMP + Phosphatidylglycerol (dihexadecanoyl, n-C16:0) + Diphosphate | cytosol | - | WP_069957725.1 | -
Acyl-(acyl carrier protein):phosphate acyltransferase (C16:1) | H+ + Cis-hexadec-9-enoyl-[acyl-carrier protein] (n-C16:1) + Phosphate -> Acyl carrier protein + Hexadecanoyl-phosphate (n-C16:1) | cytosol | - | WP_069959122.1 or (WP_069957184.1 and WP_069959122.1) | -
Acyl-phosphate:glycerol-3-phosphate acyltransferase (C16:1) | Glycerol 3-phosphate + Hexadecanoyl-phosphate (n-C16:1) -> 1-hexadec-9-enoyl-sn-glycerol 3-phosphate + H+ + Phosphate | cytosol | - | WP_069958172.1 | -
1-hexadec-7-enoyl-sn-glycerol 3-phosphate O-acyltransferase (n-C16:1) | 1-hexadec-9-enoyl-sn-glycerol 3-phosphate + Cis-hexadec-9-enoyl-[acyl-carrier protein] (n-C16:1) -> Acyl carrier protein + 1,2-dihexadec-9-enoyl-sn-glycerol 3-phosphate | cytosol | 2.3.1.51 | WP_069956348.1 or WP_069956370.1 | -
CDP-diacylglycerol synthetase (n-C16:1) | CTP + H+ + 1,2-dihexadec-9-enoyl-sn-glycerol 3-phosphate -> CDP-1,2-dihexadec-9-enoylglycerol + Diphosphate | cytosol | 2.7.7.41 | WP_084005122.1 | -
Phosphatidylglycerol synthase (n-C16:1) | CDP-1,2-dihexadec-9-enoylglycerol + Glycerol 3-phosphate -> CMP + H+ + Phosphatidylglycerophosphate (dihexadec-9-enoyl, n-C16:1) | cytosol | 2.7.8.5 | WP_069957913.1 or WP_069958709.1 | -
Acylphosphatase (C16:1) | H2O + Hexadecanoyl-phosphate (n-C16:1) -> 2 H+ + Hexadecenoate (n-C16:1) + Phosphate | cytosol | - | WP_069957122.1 | -
2-acyl-glycerophospho-ethanolamine acyltransferase (n-C16:1) | 2-Acyl-sn-glycero-3-phosphoethanolamine (n-C16:1) + ATP + Hexadecenoate (n-C16:1) -> AMP + Phosphatidylethanolamine (dihexadec-9enoyl, n-C16:1) + Diphosphate | cytosol | - | WP_069957725.1 | -
2-acyl-glycerophospho-glycerol acyltransferase (n-C16:1) | 2-Acyl-sn-glycero-3-phosphoglycerol (n-C16:1) + ATP + Hexadecenoate (n-C16:1) -> AMP + Phosphatidylglycerol (dihexadec-9-enoyl, n-C16:1) + Diphosphate | cytosol | - | WP_069957725.1 | -
Acyl-(acyl carrier protein):phosphate acyltransferase (C18:0) | H+ + Octadecanoyl-ACP (n-C18:0ACP) + Phosphate -> Acyl carrier protein + Octadecanoyl-phosphate (n-C18:0) | cytosol | - | WP_069959122.1 or (WP_069957184.1 and WP_069959122.1) | -
Acyl-phosphate:glycerol-3-phosphate acyltransferase (C18:0) | Glycerol 3-phosphate + Octadecanoyl-phosphate (n-C18:0) -> 1-octadecanoyl-sn-glycerol 3-phosphate + H+ + Phosphate | cytosol | - | WP_069958172.1 | -
1-octadecanoyl-sn-glycerol 3-phosphate O-acyltransferase (n-C18:0) | 1-octadecanoyl-sn-glycerol 3-phosphate + Octadecanoyl-ACP (n-C18:0ACP) -> Acyl carrier protein + 1,2-dioctadecanoyl-sn-glycerol 3-phosphate | cytosol | 2.3.1.51 | WP_069956348.1 or WP_069956370.1 | -
CDP-diacylglycerol synthetase (n-C18:0) | CTP + H+ + 1,2-dioctadecanoyl-sn-glycerol 3-phosphate -> CDP-1,2-dioctadecanoylglycerol + Diphosphate | cytosol | 2.7.7.41 | WP_084005122.1 | -
Phosphatidylglycerol synthase (n-C18:0) | CDP-1,2-dioctadecanoylglycerol + Glycerol 3-phosphate -> CMP + H+ + Phosphatidylglycerophosphate (dioctadecanoyl, n-C18:0) | cytosol | 2.7.8.5 | WP_069957913.1 or WP_069958709.1 | -
Phosphatidylglycerol phosphate phosphatase (n-C18:0) | H2O + Phosphatidylglycerophosphate (dioctadecanoyl, n-C18:0) -> Phosphatidylglycerol (dioctadecanoyl, n-C18:0) + Phosphate | cytosol | 3.1.3.27 | WP_084004894.1 | -
Phosphatidylserine syntase (n-C18:0) | CDP-1,2-dioctadecanoylglycerol + L-Serine -> CMP + H+ + Phosphatidylserine (dioctadecanoyl, n-C18:0) | cytosol | 2.7.8.8 | WP_069959004.1 | -
Phosphatidylserine decarboxylase (n-C18:0) | H+ + Phosphatidylserine (dioctadecanoyl, n-C18:0) -> CO2 + Phosphatidylethanolamine (dioctadecanoyl, n-C18:0) | cytosol | 4.1.1.65 | WP_069959003.1 | -
Acylphosphatase (C18:0) | H2O + Octadecanoyl-phosphate (n-C18:0) -> 2 H+ + Octadecanoate (n-C18:0) + Phosphate | cytosol | - | WP_069957122.1 | -
2-acyl-glycerophospho-ethanolamine acyltransferase (n-C18:0) | 2-Acyl-sn-glycero-3-phosphoethanolamine (n-C18:0) + ATP + Octadecanoate (n-C18:0) -> AMP + Phosphatidylethanolamine (dioctadecanoyl, n-C18:0) + Diphosphate | cytosol | 2.3.1.40 | WP_069957725.1 | -
2-acyl-glycerophospho-glycerol acyltransferase (n-C18:0) | 2-Acyl-sn-glycero-3-phosphoglycerol (n-C18:0) + ATP + Octadecanoate (n-C18:0) -> AMP + Phosphatidylglycerol (dioctadecanoyl, n-C18:0) + Diphosphate | cytosol | - | WP_069957725.1 | -
Acyl-(acyl carrier protein):phosphate acyltransferase (C18:1) | H+ + Cis-octadec-11-enoyl-[acyl-carrier protein] (n-C18:1) + Phosphate -> Acyl carrier protein + Octadecanoyl-phosphate (n-C18:1) | cytosol | - | WP_069959122.1 or (WP_069957184.1 and WP_069959122.1) | -
Acyl-phosphate:glycerol-3-phosphate acyltransferase (C18:1) | Glycerol 3-phosphate + Octadecanoyl-phosphate (n-C18:1) -> 1-octadec-11-enoyl-sn-glycerol 3-phosphate + H+ + Phosphate | cytosol | - | WP_069958172.1 | -
1-octadec-7-enoyl-sn-glycerol 3-phosphate O-acyltransferase (n-C18:1) | 1-octadec-11-enoyl-sn-glycerol 3-phosphate + Cis-octadec-11-enoyl-[acyl-carrier protein] (n-C18:1) -> Acyl carrier protein + 1,2-dioctadec-11-enoyl-sn-glycerol 3-phosphate | cytosol | 2.3.1.51 | WP_069956348.1 or WP_069956370.1 | -
CDP-diacylglycerol synthetase (n-C18:1) | CTP + H+ + 1,2-dioctadec-11-enoyl-sn-glycerol 3-phosphate -> CDP-1,2-dioctadec-11-enoylglycerol + Diphosphate | cytosol | 2.7.7.41 | WP_084005122.1 | -
Phosphatidylglycerol synthase (n-C18:1) | CDP-1,2-dioctadec-11-enoylglycerol + Glycerol 3-phosphate -> CMP + H+ + Phosphatidylglycerophosphate (dioctadec-11-enoyl, n-C18:1) | cytosol | 2.7.8.5 | WP_069957913.1 or WP_069958709.1 | -
Acylphosphatase (C18:1) | H2O + Octadecanoyl-phosphate (n-C18:1) -> 2 H+ + Octadecenoate (n-C18:1) + Phosphate | cytosol | - | WP_069957122.1 | -
2-acyl-glycerophospho-ethanolamine acyltransferase (n-C18:1) | 2-Acyl-sn-glycero-3-phosphoethanolamine (n-C18:1) + ATP + Octadecenoate (n-C18:1) -> AMP + Phosphatidylethanolamine (dioctadec-11-enoyl, n-C18:1) + Diphosphate | cytosol | - | WP_069957725.1 | -
2-acyl-glycerophospho-glycerol acyltransferase (n-C18:1) | 2-Acyl-sn-glycero-3-phosphoglycerol (n-C18:1) + ATP + Octadecenoate (n-C18:1) -> AMP + Phosphatidylglycerol (dioctadec-11-enoyl, n-C18:1) + Diphosphate | cytosol | - | WP_069957725.1 | -
Glycerophosphodiester phosphodiesterase (Glycerophosphoethanolamine) | Sn-Glycero-3-phosphoethanolamine + H2O -> Ethanolamine + Glycerol 3-phosphate + H+ | cytosol | 3.1.4.46 | WP_069957748.1 | -
Glycerol-3-phosphate acyltransferase (C12:0) | Dodecanoyl-ACP (n-C12:0ACP) + Glycerol 3-phosphate -> 1-dodecanoyl-sn-glycerol 3-phosphate + Acyl carrier protein | cytosol | 2.3.1.15 | WP_069959122.1 | -
Glycerol-3-phosphate acyltransferase (C14:0) | Glycerol 3-phosphate + Myristoyl-ACP (n-C14:0ACP) -> 1-tetradecanoyl-sn-glycerol 3-phosphate + Acyl carrier protein | cytosol | 2.3.1.15 | WP_069959122.1 | -
Glycerol-3-phosphate acyltransferase (C16:0) | Glycerol 3-phosphate + Palmitoyl-ACP (n-C16:0ACP) -> 1-hexadecanoyl-sn-glycerol 3-phosphate + Acyl carrier protein | cytosol | 2.3.1.15 | WP_069959122.1 | -
Glycerol-3-phosphate acyltransferase (C16:1) | Glycerol 3-phosphate + Cis-hexadec-9-enoyl-[acyl-carrier protein] (n-C16:1) -> 1-hexadec-9-enoyl-sn-glycerol 3-phosphate + Acyl carrier protein | cytosol | 2.3.1.15 | WP_069959122.1 | -
Glycerol-3-phosphate acyltransferase (C18:0) | Glycerol 3-phosphate + Octadecanoyl-ACP (n-C18:0ACP) -> 1-octadecanoyl-sn-glycerol 3-phosphate + Acyl carrier protein | cytosol | 2.3.1.15 | WP_069959122.1 | -
Glycerol-3-phosphate acyltransferase (C18:1) | Glycerol 3-phosphate + Cis-octadec-11-enoyl-[acyl-carrier protein] (n-C18:1) -> 1-octadec-11-enoyl-sn-glycerol 3-phosphate + Acyl carrier protein | cytosol | 2.3.1.15 | WP_069959122.1 | -
Glycerol-3-phosphate dehydrogenase (NAD) | Glycerol 3-phosphate + NAD+ <-> Dihydroxyacetone phosphate + H+ + NADH | cytosol | 1.1.1.94 | WP_069959488.1 | -
Lysophospholipase L2 (2-acylglycerophosphoglycerol, n-C14:1) | 2-Acyl-sn-glycero-3-phosphoglycerol (n-C14:1) + H2O -> Glycerophosphoglycerol + H+ + Tetradecenoate (n-C14:1) | cytosol | - | - | -
Glycerophosphodiester phosphodiesterase (Glycerophosphoglycerol) | Glycerophosphoglycerol + H2O -> Glycerol + Glycerol 3-phosphate + H+ | cytosol | 3.1.4.46 | WP_069957748.1 | -
Phosphatidylglycerol phosphate phosphatase (periplasm, n-C14:0) | H2O + Phosphatidylglycerophosphate (didodecanoyl, n-C12:0) -> Phosphatidylglycerol (didodecanoyl, n-C12:0) + Phosphate | periplasm | 3.1.3.27 | WP_084004894.1 | -
Phospholipase A1 (phosphatidylglycerol, n-C12:0) (periplasm) | H2O + Phosphatidylglycerol (didodecanoyl, n-C12:0) -> 2-Acyl-sn-glycero-3-phosphoglycerol (n-C12:0) + Dodecanoate (n-C12:0) + H+ | periplasm | - | - | -
Phospholipase A2 (phosphatidylglycerol, n-C12:0) (periplasm) | H2O + Phosphatidylglycerol (didodecanoyl, n-C12:0) -> 1-Acyl-sn-glycero-3-phosphoglycerol (n-C12:0) + Dodecanoate (n-C12:0) + H+ | periplasm | - | - | -
Lysophospholipase L1 (2-acylglycerophosphoglycerol, n-C12:0) (periplasm) | 1-Acyl-sn-glycero-3-phosphoglycerol (n-C12:0) + H2O -> Dodecanoate (n-C12:0) + Glycerophosphoglycerol + H+ | periplasm | - | WP_084005664.1 | -
Phosphatidylglycerol phosphate phosphatase (periplasm, n-C14:0) | H2O + Phosphatidylglycerophosphate (ditetradecanoyl, n-C14:0) -> Phosphatidylglycerol (ditetradecanoyl, n-C14:0) + Phosphate | periplasm | - | WP_084004894.1 | -
Phospholipase A1 (phosphatidylglycerol, n-C14:0) (periplasm) | H2O + Phosphatidylglycerol (ditetradecanoyl, n-C14:0) -> 2-Acyl-sn-glycero-3-phosphoglycerol (n-C14:0) + H+ + Tetradecanoate (n-C14:0) | periplasm | - | - | -
Phospholipase A2 (phosphatidylglycerol, n-C14:0) (periplasm) | H2O + Phosphatidylglycerol (ditetradecanoyl, n-C14:0) -> 1-Acyl-sn-glycero-3-phosphoglycerol (n-C14:0) + H+ + Tetradecanoate (n-C14:0) | periplasm | - | - | -
Lysophospholipase L1 (2-acylglycerophosphoglycerol, n-C14:0) (periplasm) | 1-Acyl-sn-glycero-3-phosphoglycerol (n-C14:0) + H2O -> Glycerophosphoglycerol + H+ + Tetradecanoate (n-C14:0) | periplasm | - | WP_084005664.1 | -
Phosphatidylglycerol phosphate phosphatase (periplasm, n-C14:1) | H2O + Phosphatidylglycerophosphate (ditetradec-7-enoyl, n-C14:1) -> Phosphatidylglycerol (ditetradec-7-enoyl, n-C14:1) + Phosphate | periplasm | - | WP_084004894.1 | -
Phospholipase A1 (phosphatidylglycerol, n-C14:1) (periplasm) | H2O + Phosphatidylglycerol (ditetradec-7-enoyl, n-C14:1) -> 2-Acyl-sn-glycero-3-phosphoglycerol (n-C14:1) + H+ + Tetradecenoate (n-C14:1) | periplasm | - | - | -
Phosphatidylglycerol phosphate phosphatase (periplasm, n-C16:0) | H2O + Phosphatidylglycerophosphate (dihexadecanoyl, n-C16:0) -> Phosphatidylglycerol (dihexadecanoyl, n-C16:0) + Phosphate | periplasm | 3.1.3.27 | WP_084004894.1 | -
Phospholipase A1 (phosphatidylglycerol, n-C16:0) (periplasm) | H2O + Phosphatidylglycerol (dihexadecanoyl, n-C16:0) -> 2-Acyl-sn-glycero-3-phosphoglycerol (n-C16:0) + H+ + Hexadecanoate (n-C16:0) | periplasm | - | - | -
Phospholipase A2 (phosphatidylglycerol, n-C16:0) (periplasm) | H2O + Phosphatidylglycerol (dihexadecanoyl, n-C16:0) -> 1-Acyl-sn-glycero-3-phosphoglycerol (n-C16:0) + H+ + Hexadecanoate (n-C16:0) | periplasm | - | - | -
Lysophospholipase L1 (2-acylglycerophosphoglycerol, n-C16:0) (periplasm) | 1-Acyl-sn-glycero-3-phosphoglycerol (n-C16:0) + H2O -> Glycerophosphoglycerol + H+ + Hexadecanoate (n-C16:0) | periplasm | - | WP_084005664.1 | -
Phosphatidylglycerol phosphate phosphatase (periplasm, n-C16:1) | H2O + Phosphatidylglycerophosphate (dihexadec-9-enoyl, n-C16:1) -> Phosphatidylglycerol (dihexadec-9-enoyl, n-C16:1) + Phosphate | periplasm | 3.1.3.27 | WP_084004894.1 | -
Phospholipase A1 (phosphatidylglycerol, n-C16:1) (periplasm) | H2O + Phosphatidylglycerol (dihexadec-9-enoyl, n-C16:1) -> 2-Acyl-sn-glycero-3-phosphoglycerol (n-C16:1) + H+ + Hexadecenoate (n-C16:1) | periplasm | - | - | -
Phospholipase A2 (phosphatidylglycerol, n-C16:1) (periplasm) | H2O + Phosphatidylglycerol (dihexadec-9-enoyl, n-C16:1) -> 1-Acyl-sn-glycero-3-phosphoglycerol (n-C16:1) + H+ + Hexadecenoate (n-C16:1) | periplasm | - | - | -
Lysophospholipase L1 (2-acylglycerophosphoglycerol, n-C16:1) (periplasm) | 1-Acyl-sn-glycero-3-phosphoglycerol (n-C16:1) + H2O -> Glycerophosphoglycerol + H+ + Hexadecenoate (n-C16:1) | periplasm | - | WP_084005664.1 | -
Phosphatidylglycerol phosphate phosphatase (periplasm, n-C18:0) | H2O + Phosphatidylglycerophosphate (dioctadecanoyl, n-C18:0) -> Phosphatidylglycerol (dioctadecanoyl, n-C18:0) + Phosphate | periplasm | 3.1.3.27 | WP_084004894.1 | -
Phospholipase A1 (phosphatidylglycerol, n-C18:0) (periplasm) | H2O + Phosphatidylglycerol (dioctadecanoyl, n-C18:0) -> 2-Acyl-sn-glycero-3-phosphoglycerol (n-C18:0) + H+ + Octadecanoate (n-C18:0) | periplasm | - | - | -
Phospholipase A2 (phosphatidylglycerol, n-C18:0) (periplasm) | H2O + Phosphatidylglycerol (dioctadecanoyl, n-C18:0) -> 1-Acyl-sn-glycero-3-phosphoglycerol (n-C18:0) + H+ + Octadecanoate (n-C18:0) | periplasm | - | - | -
Lysophospholipase L1 (2-acylglycerophosphoglycerol, n-C18:0) (periplasm) | 1-Acyl-sn-glycero-3-phosphoglycerol (n-C18:0) + H2O -> Glycerophosphoglycerol + H+ + Octadecanoate (n-C18:0) | periplasm | - | WP_084005664.1 | -
Phosphatidylglycerol phosphate phosphatase (periplasm, n-C18:1) | H2O + Phosphatidylglycerophosphate (dioctadec-11-enoyl, n-C18:1) -> Phosphatidylglycerol (dioctadec-11-enoyl, n-C18:1) + Phosphate | periplasm | 3.1.3.27 | WP_084004894.1 | -
Phospholipase A1 (phosphatidylglycerol, n-C18:1) (periplasm) | H2O + Phosphatidylglycerol (dioctadec-11-enoyl, n-C18:1) -> 2-Acyl-sn-glycero-3-phosphoglycerol (n-C18:1) + H+ + Octadecenoate (n-C18:1) | periplasm | - | - | -
Phospholipase A2 (phosphatidylglycerol, n-C18:1) (periplasm) | H2O + Phosphatidylglycerol (dioctadec-11-enoyl, n-C18:1) -> 1-Acyl-sn-glycero-3-phosphoglycerol (n-C18:1) + H+ + Octadecenoate (n-C18:1) | periplasm | - | - | -
Lysophospholipase L1 (2-acylglycerophosphoglycerol, n-C18:1) (periplasm) | 1-Acyl-sn-glycero-3-phosphoglycerol (n-C18:1) + H2O -> Glycerophosphoglycerol + H+ + Octadecenoate (n-C18:1) | periplasm | - | WP_084005664.1 | -
Phospholipase A1 (phosphatidylethanolamine, n-C12:0) (periplasm) | H2O + Phosphatidylethanolamine (didodecanoyl, n-C12:0) -> 2-Acyl-sn-glycero-3-phosphoethanolamine (n-C12:0) + Dodecanoate (n-C12:0) + H+ | periplasm | - | - | -
Phospholipase A1 (phosphatidylethanolamine, n-C14:0) (periplasm) | H2O + Phosphatidylethanolamine (ditetradecanoyl, n-C14:0) -> 2-Acyl-sn-glycero-3-phosphoethanolamine (n-C14:0) + H+ + Tetradecanoate (n-C14:0) | periplasm | - | - | -
Phospholipase A1 (phosphatidylethanolamine, n-C14:1) (periplasm) | H2O + Phosphatidylethanolamine (ditetradec-7-enoyl, n-C14:1) -> 2-Acyl-sn-glycero-3-phosphoethanolamine (n-C14:1) + H+ + Tetradecenoate (n-C14:1) | periplasm | - | - | -
Phospholipase A1 (phosphatidylethanolamine, n-C16:1) (periplasm) | H2O + Phosphatidylethanolamine (dihexadec-9enoyl, n-C16:1) -> 2-Acyl-sn-glycero-3-phosphoethanolamine (n-C16:1) + H+ + Hexadecenoate (n-C16:1) | periplasm | - | - | -
Phospholipase A1 (phosphatidylethanolamine, n-C18:1) (periplasm) | H2O + Phosphatidylethanolamine (dioctadec-11-enoyl, n-C18:1) -> 2-Acyl-sn-glycero-3-phosphoethanolamine (n-C18:1) + H+ + Octadecenoate (n-C18:1) | periplasm | - | - | -
Phospholipase A2 (phosphatidate, n-C12:0) (periplasm) | H2O + 1,2-didodecanoyl-sn-glycerol 3-phosphate -> 1-dodecanoyl-sn-glycerol 3-phosphate + Dodecanoate (n-C12:0) + H+ | periplasm | 3.1.1.4 | - | -
Lysophospholipase L1 (2-acylglycerophosphotidate, n-C12:0) (periplasm) | 1-dodecanoyl-sn-glycerol 3-phosphate + H2O -> Dodecanoate (n-C12:0) + Glycerol 3-phosphate + H+ | periplasm | 3.1.1.5 | WP_084005664.1 | -
Phospholipase A2 (phosphatidate, n-C14:0) (periplasm) | H2O + 1,2-ditetradecanoyl-sn-glycerol 3-phosphate -> 1-tetradecanoyl-sn-glycerol 3-phosphate + H+ + Tetradecanoate (n-C14:0) | periplasm | 3.1.1.4 | - | -
Lysophospholipase L1 (2-acylglycerophosphotidate, n-C14:0) (periplasm) | 1-tetradecanoyl-sn-glycerol 3-phosphate + H2O -> Glycerol 3-phosphate + H+ + Tetradecanoate (n-C14:0) | periplasm | 3.1.1.5 | WP_084005664.1 | -
Phospholipase A2 (phosphatidate, n-C14:1) (periplasm) | H2O + 1,2-ditetradec-7-enoyl-sn-glycerol 3-phosphate -> 1-tetradec-7-enoyl-sn-glycerol 3-phosphate + H+ + Tetradecenoate (n-C14:1) | periplasm | 3.1.1.4 | - | -
Lysophospholipase L1 (2-acylglycerophosphotidate, n-C14:1) (periplasm) | 1-tetradec-7-enoyl-sn-glycerol 3-phosphate + H2O -> Glycerol 3-phosphate + H+ + Tetradecenoate (n-C14:1) | periplasm | 3.1.1.5 | WP_084005664.1 | -
Phospholipase A2 (phosphatidate, n-C16:0) (periplasm) | H2O + 1,2-dihexadecanoyl-sn-glycerol 3-phosphate -> 1-hexadecanoyl-sn-glycerol 3-phosphate + H+ + Hexadecanoate (n-C16:0) | periplasm | 3.1.1.4 | - | -
Lysophospholipase L1 (2-acylglycerophosphotidate, n-C16:0) (periplasm) | 1-hexadecanoyl-sn-glycerol 3-phosphate + H2O -> Glycerol 3-phosphate + H+ + Hexadecanoate (n-C16:0) | periplasm | 3.1.1.5 | WP_084005664.1 | -
Phospholipase A2 (phosphatidate, n-C16:1) (periplasm) | H2O + 1,2-dihexadec-9-enoyl-sn-glycerol 3-phosphate -> 1-hexadec-9-enoyl-sn-glycerol 3-phosphate + H+ + Hexadecenoate (n-C16:1) | periplasm | - | - | -
Lysophospholipase L1 (2-acylglycerophosphotidate, n-C16:1) (periplasm) | 1-hexadec-9-enoyl-sn-glycerol 3-phosphate + H2O -> Glycerol 3-phosphate + H+ + Hexadecenoate (n-C16:1) | periplasm | - | WP_084005664.1 | -
Phospholipase A2 (phosphatidate, n-C18:0) (periplasm) | H2O + 1,2-dioctadecanoyl-sn-glycerol 3-phosphate -> 1-octadecanoyl-sn-glycerol 3-phosphate + H+ + Octadecanoate (n-C18:0) | periplasm | 3.1.1.4 | - | -
Lysophospholipase L1 (2-acylglycerophosphotidate, n-C18:0) (periplasm) | 1-octadecanoyl-sn-glycerol 3-phosphate + H2O -> Glycerol 3-phosphate + H+ + Octadecanoate (n-C18:0) | periplasm | 3.1.1.5 | WP_084005664.1 | -
Phospholipase A2 (phosphatidate, n-C18:1) (periplasm) | H2O + 1,2-dioctadec-11-enoyl-sn-glycerol 3-phosphate -> 1-octadec-11-enoyl-sn-glycerol 3-phosphate + H+ + Octadecenoate (n-C18:1) | periplasm | - | - | -
Lysophospholipase L1 (2-acylglycerophosphotidate, n-C18:1) (periplasm) | 1-octadec-11-enoyl-sn-glycerol 3-phosphate + H2O -> Glycerol 3-phosphate + H+ + Octadecenoate (n-C18:1) | periplasm | - | WP_084005664.1 | -
Phospholipase A2 (phosphatidylethanolamine, n-C16:0) (periplasm) | H2O + Phosphatidylethanolamine (dihexadecanoyl, n-C16:0) -> 1-Acyl-sn-glycero-3-phosphoethanolamine (n-C16:0) + H+ + Hexadecanoate (n-C16:0) | periplasm | - | - | -
Lysophospholipase L1 (2-acylglycerophosphoethanolamine, n-C16:0) (periplasm) | 1-Acyl-sn-glycero-3-phosphoethanolamine (n-C16:0) + H2O -> Sn-Glycero-3-phosphoethanolamine + H+ + Hexadecanoate (n-C16:0) | periplasm | - | WP_084005664.1 | -
Phospholipase A2 (phosphatidylethanolamine, n-C18:0) (periplasm) | H2O + Phosphatidylethanolamine (dioctadecanoyl, n-C18:0) -> 1-Acyl-sn-glycero-3-phosphoethanolamine (n-C18:0) + H+ + Octadecanoate (n-C18:0) | periplasm | - | - | -
Lysophospholipase L1 (2-acylglycerophosphoethanolamine, n-C18:0) (periplasm) | 1-Acyl-sn-glycero-3-phosphoethanolamine (n-C18:0) + H2O -> Sn-Glycero-3-phosphoethanolamine + H+ + Octadecanoate (n-C18:0) | periplasm | - | WP_084005664.1 | -
Sulfite reductase | 5 H+ + 3 NADH + Sulfite -> 3 H2O + Hydrogen sulfide + 3 NAD+ | cytosol | - | - | -

Genes: WP_069957725.1, WP_069959122.1, WP_069957184.1, WP_069956348.1, WP_069956370.1, WP_069958172.1, WP_069957122.1, WP_084005122.1, WP_069959488.1, WP_069957748.1, WP_084005664.1, WP_084004894.1, WP_069957913.1, WP_069958709.1, WP_069959003.1, WP_069959004.1